Tetrahydrofolate biosynthesis in Xylanibacter ruminicola 23

Class: Cofactor biosynthesis. Proteins placed by automatic annotation (unreviewed entries).

Sub-pathway: 2-amino-4-hydroxy-6-hydroxymethyl-7,8-dihydropteridine diphosphate from 7,8-dihydroneopterin triphosphate
Step 3 of 4: dihydroneopterin aldolase (EC 4.1.2.25). Genes: folB (PRU_1286, D5ESJ7)
  7,8-dihydroneopterin = 6-hydroxymethyl-7,8-dihydropterin + glycolaldehyde [RHEA:10540]

Sub-pathway: 5,6,7,8-tetrahydrofolate from 7,8-dihydrofolate
Step 1 of 1: dihydrofolate reductase (EC 1.5.1.3). Genes: folA (PRU_1279, D5ESJ0)
  (6S)-5,6,7,8-tetrahydrofolate + NADP(+) = 7,8-dihydrofolate + NADPH + H(+) [RHEA:15009]

Not placed at a step:
Other members. Genes: PRU_1039 (D5ERW5), folK (PRU_1830, D5EU13)
